Pathway: Lysine biosynthesis - Virgibacillus dokdonensis
KEGG pathway vpn00300
Organism: Virgibacillus dokdonensis (Prokaryotes > Bacteria > Bacilli > Virgibacillus)
Genes are placed on KEGG's reference pathway by orthology. The organism may not use every step.
Class: Metabolism > Amino acid metabolism

[Lysine biosynthesis, acetyl-DAP pathway, aspartate => lysine (module M00525, complete in this genome)]
Step 1: L-Aspartate => 4-Phospho-L-aspartate. ATP + L-Aspartate <=> ADP + 4-Phospho-L-aspartate (R00480, EC 2.7.2.4). Catalysed by aspartate kinase: lysC_1 (A21D_00496), yclM (A21D_03284), lysC_2 (A21D_03594).
Step 2: 4-Phospho-L-aspartate => L-Aspartate 4-semialdehyde. L-Aspartate 4-semialdehyde + Orthophosphate + NADP+ <=> 4-Phospho-L-aspartate + NADPH + H+ (R02291, EC 1.2.1.11). Catalysed by aspartate-semialdehyde dehydrogenase: asd (A21D_03595).
Step 3: L-Aspartate 4-semialdehyde => (2S,4S)-4-Hydroxy-2,3,4,5-tetrahydrodipicolinate. L-Aspartate 4-semialdehyde + Pyruvate <=> (2S,4S)-4-Hydroxy-2,3,4,5-tetrahydrodipicolinate + H2O (R10147, EC 4.3.3.7). Catalysed by 4-hydroxy-tetrahydrodipicolinate synthase: dapA_1 (A21D_02493), dapA_2 (A21D_03593), dapA_3 (A21D_03942).
Step 4: (2S,4S)-4-Hydroxy-2,3,4,5-tetrahydrodipicolinate => 2,3,4,5-Tetrahydrodipicolinate. 2,3,4,5-Tetrahydrodipicolinate + NAD+ + H2O <=> (2S,4S)-4-Hydroxy-2,3,4,5-tetrahydrodipicolinate + NADH + H+ (R04198, EC 1.17.1.8). Catalysed by 4-hydroxy-tetrahydrodipicolinate reductase: dapB (A21D_03394). Alternatively: 2,3,4,5-Tetrahydrodipicolinate + NADP+ + H2O <=> (2S,4S)-4-Hydroxy-2,3,4,5-tetrahydrodipicolinate + NADPH + H+ (R04199, EC 1.17.1.8). Catalysed by 4-hydroxy-tetrahydrodipicolinate reductase: dapB.
Step 5: 2,3,4,5-Tetrahydrodipicolinate => N-Acetyl-L-2-amino-6-oxopimelate. 2,3,4,5-Tetrahydrodipicolinate + Acetyl-CoA + H2O <=> N-Acetyl-L-2-amino-6-oxopimelate + CoA (R04364, EC 2.3.1.89). Catalysed by tetrahydrodipicolinate N-acetyltransferase: dapH_2 (A21D_03807).
Step 6: N-Acetyl-L-2-amino-6-oxopimelate => N6-Acetyl-LL-2,6-diaminoheptanedioate. N6-Acetyl-LL-2,6-diaminoheptanedioate + 2-Oxoglutarate <=> N-Acetyl-L-2-amino-6-oxopimelate + L-Glutamate (R04467, EC 2.6.1.-). Catalysed by aminotransferase: patA (A21D_03817).
Step 7: N6-Acetyl-LL-2,6-diaminoheptanedioate <=> LL-2,6-Diaminoheptanedioate. N6-Acetyl-LL-2,6-diaminoheptanedioate + H2O <=> Acetate + LL-2,6-Diaminoheptanedioate (R02733, EC 3.5.1.47). Catalysed by N-acetyldiaminopimelate deacetylase: A21D_03806.
Step 8: LL-2,6-Diaminoheptanedioate <=> meso-2,6-Diaminoheptanedioate (R02735, EC 5.1.1.7). Catalysed by diaminopimelate epimerase: dapF (A21D_02840).
Step 9: meso-2,6-Diaminoheptanedioate => L-Lysine. meso-2,6-Diaminoheptanedioate <=> L-Lysine + CO2 (R00451, EC 4.1.1.20). Catalysed by diaminopimelate decarboxylase: lysA (A21D_03326).

[Further reactions]
- 2,3,4,5-Tetrahydrodipicolinate <=> LL-2,6-Diaminoheptanedioate. LL-2,6-Diaminoheptanedioate + 2-Oxoglutarate <=> 2,3,4,5-Tetrahydrodipicolinate + L-Glutamate + H2O (R07613, EC 2.6.1.83). Catalysed by LL-diaminopimelate aminotransferase: dapL_1 (A21D_02340), dapL_2 (A21D_02476).
- meso-2,6-Diaminoheptanedioate => UDP-N-acetylmuramoyl-L-alanyl-gamma-D-glutamyl-meso-2,6-diaminopimelate. ATP + UDP-N-acetylmuramoyl-L-alanyl-D-glutamate + meso-2,6-Diaminoheptanedioate <=> ADP + Orthophosphate + UDP-N-acetylmuramoyl-L-alanyl-gamma-D-glutamyl-meso-2,6-diaminopimelate (R02788, EC 6.3.2.13). Catalysed by UDP-N-acetylmuramoyl-L-alanyl-D-glutamate--2,6-diaminopimelate ligase: murE (A21D_03741).
- UDP-N-acetylmuramoyl-L-alanyl-gamma-D-glutamyl-meso-2,6-diaminopimelate => UDP-N-acetylmuramoyl-L-alanyl-D-glutamyl-6-carboxy-L-lysyl-D-alanyl-D-alanine. ATP + UDP-N-acetylmuramoyl-L-alanyl-gamma-D-glutamyl-meso-2,6-diaminopimelate + D-Alanyl-D-alanine <=> ADP + Orthophosphate + UDP-N-acetylmuramoyl-L-alanyl-D-glutamyl-6-carboxy-L-lysyl-D-alanyl-D-alanine (R04617, EC 6.3.2.10). Catalysed by UDP-N-acetylmuramoyl-tripeptide--D-alanyl-D-alanine ligase: murF (A21D_03740).
- L-Homoserine <=> L-Aspartate 4-semialdehyde. L-Homoserine + NAD+ <=> L-Aspartate 4-semialdehyde + NADH + H+ (R01773, EC 1.1.1.3). Catalysed by homoserine dehydrogenase: hom (A21D_00750).
- L-Homoserine <=> L-Aspartate 4-semialdehyde. L-Homoserine + NADP+ <=> L-Aspartate 4-semialdehyde + NADPH + H+ (R01775, EC 1.1.1.3). Catalysed by homoserine dehydrogenase: hom.

[Compounds on the reference map, across all species]
Acetyl-CoA; 2-Oxoglutarate; L-Lysine; L-Aspartate; L-Homoserine; 2-Oxoadipate; L-Aspartate 4-semialdehyde; N6-(L-1,3-Dicarboxypropyl)-L-lysine; LL-2,6-Diaminoheptanedioate; meso-2,6-Diaminoheptanedioate; L-2-Aminoadipate; (R)-2-Hydroxybutane-1,2,4-tricarboxylate; 4-Phospho-L-aspartate; L-2-Amino-6-oxoheptanedioate; 2,3,4,5-Tetrahydrodipicolinate; (Z)-But-1-ene-1,2,4-tricarboxylate; L-2-Aminoadipate 6-semialdehyde; N6-Acetyl-LL-2,6-diaminoheptanedioate; N-Succinyl-LL-2,6-diaminoheptanedioate; N-Succinyl-2-L-amino-6-oxoheptanedioate; UDP-N-acetylmuramoyl-L-alanyl-gamma-D-glutamyl-meso-2,6-diaminopimelate; UDP-N-acetylmuramoyl-L-alanyl-D-glutamyl-6-carboxy-L-lysyl-D-alanyl-D-alanine; alpha-Aminoadipoyl-S-acyl enzyme; N-Acetyl-L-2-amino-6-oxopimelate; L-2-Aminoadipate adenylate; Homoisocitrate; L-Pyrrolysine; LysW-gamma-L-alpha-aminoadipate; LysW-gamma-L-alpha-aminoadipyl 6-phosphate; LysW-gamma-L-alpha-aminoadipate 6-semialdehyde; LysW-gamma-L-lysine; (2S,4S)-4-Hydroxy-2,3,4,5-tetrahydrodipicolinate; (2R,3R)-3-Methylornithine; (2R,3R)-3-Methylornithinyl-N6-lysine; (2R,3R)-3-Methylglutamyl-5-semialdehyde-N6-lysine

[Modules complete in this genome]
- Lysine biosynthesis, DAP aminotransferase pathway, aspartate => lysine (M00527)
- Lysine biosynthesis, acetyl-DAP pathway, aspartate => lysine (M00525)

[Related pathways]
- Glycolysis / Gluconeogenesis; Citrate cycle (TCA cycle); Alanine, aspartate and glutamate metabolism; Glycine, serine and threonine metabolism; Lysine degradation; Peptidoglycan biosynthesis; Pyruvate metabolism
